# Amino acid metabolism > degradation > branched-chain amino acid > acyl-CoA dehydrogenase oxidation > ETF electron transfer flavoprotein heterodimer

Organism: Anthoceros agrestis
Source: MapMan bin assignment (PLAZA 5.0)

Amino acid metabolism > degradation > branched-chain amino acid > acyl-CoA dehydrogenase oxidation > ETF electron transfer flavoprotein heterodimer > subunit alpha (1):
- AagrBONN_evm.TU.Sc2ySwM_228.3593

Amino acid metabolism > degradation > branched-chain amino acid > acyl-CoA dehydrogenase oxidation > ETF electron transfer flavoprotein heterodimer > subunit beta (1):
- AagrBONN_evm.TU.Sc2ySwM_228.708

Identifier: 4.2.7.8.1
Parent bin: Amino acid metabolism > degradation > branched-chain amino acid > acyl-CoA dehydrogenase oxidation
Child terms with annotated genes: Amino acid metabolism > degradation > branched-chain amino acid > acyl-CoA dehydrogenase oxidation > ETF electron transfer flavoprotein heterodimer > subunit alpha (1); Amino acid metabolism > degradation > branched-chain amino acid > acyl-CoA dehydrogenase oxidation > ETF electron transfer flavoprotein heterodimer > subunit beta (1)
